Purine nucleoside salvage in Rhizobium johnstonii 3841

Class: Purine metabolism. Proteins placed by automatic annotation (unreviewed entries).

Other members. Genes: punA (RL0201, Q1MMW2)
